Chorismate biosynthesis in Salinivirga cyanobacteriivorans

Class: Metabolic intermediate biosynthesis. Proteins placed by automatic annotation (unreviewed entries).

Sub-pathway: chorismate from D-erythrose 4-phosphate and phosphoenolpyruvate
Step 3 of 7: 3-dehydroquinate dehydratase (EC 4.2.1.10). Genes: yqhS (L21SP5_00991, A0A0S2HXB9)
  3-dehydroquinate = 3-dehydroshikimate + H2O [RHEA:21096]
Step 5 of 7: shikimate kinase (EC 2.7.1.71). Genes: aroK (L21SP5_02594, A0A0S2I1H9)
  shikimate + ATP = 3-phosphoshikimate + ADP + H(+) [RHEA:13121]
Step 6 of 7: 3-phosphoshikimate 1-carboxyvinyltransferase (EC 2.5.1.19). Genes: aroA (L21SP5_01545, A0A0S2HYU1)
  3-phosphoshikimate + phosphoenolpyruvate = 5-O-(1-carboxyvinyl)-3-phosphoshikimate + phosphate [RHEA:21256]
Step 7 of 7: chorismate synthase (EC 4.2.3.5). Genes: aroC (L21SP5_02743, A0A0S2I240)
  5-O-(1-carboxyvinyl)-3-phosphoshikimate = chorismate + phosphate [RHEA:21020]
